KBase model GCF_000328665.1: Phenylalanine, tyrosine and tryptophan biosynthesis
Organism: Methanomethylovorans hollandica DSM 15978
18 reactions and 15 genes.
The model file names no subsystems; reactions are grouped by the subsystem or pathway that their identifiers have in BiGG, VMH, KEGG or MetaCyc, so a group may be only a fragment of its pathway.

reaction | equation | compartment | EC | gene rule | PMID
rxn01739_c0: ATP:shikimate 3-phosphotransferase | ATP + Shikimate <=> ADP + H+ + 3-phosphoshikimate | cytosol | 2.7.1.71 | METHO_RS03520 | -
rxn02476_c0: Phosphoenolpyruvate:3-phosphoshikimate 5-O-(1-carboxyvinyl)-transferase | Phosphoenolpyruvate + 3-phosphoshikimate <=> Phosphate + 5-O--1-Carboxyvinyl-3-phosphoshikimate | cytosol | 2.5.1.19 | aroA | -
rxn01255_c0: 5-O-(1-Carboxyvinyl)-3-phosphoshikimate phosphate-lyase (chorismate-forming) | 5-O--1-Carboxyvinyl-3-phosphoshikimate => Phosphate + Chorismate | cytosol | 4.2.3.5 | aroC | -
rxn00727_c0: Chorismate pyruvate-lyase (amino-accepting) | L-Glutamine + Chorismate => Pyruvate + L-Glutamate + H+ + Anthranilate | cytosol | 4.1.3.27 | METHO_RS10450 and trpE | -
rxn00791_c0: N-(5-Phospho-D-ribosyl)anthranilate:pyrophosphate phosphoribosyl-transferase | Anthranilate + PRPP => PPi + H+ + N-5-phosphoribosyl-anthranilate | cytosol | 2.4.2.18 | trpD | -
rxn02508_c0: N-(5-Phospho-beta-D-ribosyl)anthranilate ketol-isomerase | N-5-phosphoribosyl-anthranilate <=> 1-(2-carboxyphenylamino)-1-deoxyribulose 5-phosphate | cytosol | 5.3.1.24 | METHO_RS10460 | -
rxn02507_c0: 1-(2-Carboxyphenylamino)-1-deoxy-D-ribulose-5-phosphate carboxy-lyase(cyclizing) | H+ + 1-(2-carboxyphenylamino)-1-deoxyribulose 5-phosphate => H2O + CO2 + Indoleglycerol phosphate | cytosol | 4.1.1.48 | METHO_RS04180 | -
rxn01682_c0: (1S,2R)-1-C-(indol-3-yl)glycerol 3-phosphate D-glyceraldehyde-3-phosphate-lyase | Indoleglycerol phosphate <=> Glyceraldehyde3-phosphate + indol | cytosol | 4.1.2.8, 4.2.1.20 | trpB and trpA | -
rxn00474_c0: L-serine hydro-lyase (adding indole; L-tryptophan-forming) | L-Serine + indol => H2O + L-Tryptophan | cytosol | 4.2.1.122, 4.2.1.20 | trpB and trpA | -
rxn00726_c0: chorismate pyruvate-lyase (amino-accepting; anthranilate-forming) | NH3 + Chorismate => H2O + Pyruvate + H+ + Anthranilate | cytosol | 4.1.3.27 | METHO_RS10450 and trpE | -
rxn01256_c0: Chorismate pyruvatemutase | Chorismate => Prephenate | cytosol | 5.4.99.5 | - | -
rxn01268_c0: Prephenate:NAD+ oxidoreductase(decarboxylating) | NAD + Prephenate => NADH + CO2 + p-hydroxyphenylpyruvate | cytosol | 1.3.1.12 | METHO_RS01305 | -
rxn01269_c0: Prephenate:NADP+ oxidoreductase(decarboxylating) | NADP + Prephenate => NADPH + CO2 + p-hydroxyphenylpyruvate | cytosol | 1.3.1.13 | METHO_RS01305 | -
rxn01000_c0: prephenate hydro-lyase (decarboxylating; phenylpyruvate-forming) | H+ + Prephenate => H2O + CO2 + Phenylpyruvate | cytosol | 4.2.1.51, 4.2.1.91 | pheA | -
rxn01740_c0: Shikimate:NADP+ 3-oxidoreductase | NADP + Shikimate <=> NADPH + H+ + 3-Dehydroshikimate | cytosol | 1.1.1.25, 1.1.1.282 | aroE | -
rxn01332_c0: Phosphoenolpyruvate:D-erythrose-4-phosphate C-(1-carboxyvinyl)transferase (phosphate hydrolysing, 2-carboxy-2-oxoethyl-forming) | H2O + Phosphoenolpyruvate + D-Erythrose4-phosphate => Phosphate + DAHP | cytosol | 2.5.1.54, 4.1.2.15 | - | -
rxn02212_c0: 2-Dehydro-3-deoxy-D-arabino-heptonate 7-phosphate phosphate-lyase (cyclyzing) | DAHP => Phosphate + 5-Dehydroquinate | cytosol | 4.2.3.4 | METHO_RS01320 | -
rxn02213_c0: 3-Dehydroquinate hydro-lyase | 5-Dehydroquinate => H2O + 3-Dehydroshikimate | cytosol | 4.2.1.10 | aroD | -

Genes: trpB, trpA, METHO_RS03520, METHO_RS01305, METHO_RS01320, METHO_RS10450, trpE, aroE, pheA, aroC, METHO_RS10460, trpD, aroA, aroD, METHO_RS04180